RNA biosynthesis > transcriptional regulation > NIN-like  transcription factor superfamily
Glycine max, MapMan bin assignment (PLAZA 5.0)

Identifier: 15.5.6
Parent bin: RNA biosynthesis > transcriptional regulation
Child terms with annotated genes: RNA biosynthesis > transcriptional regulation > NIN-like  transcription factor superfamily > transcription factor (RKD) (9); RNA biosynthesis > transcriptional regulation > NIN-like  transcription factor superfamily > transcription factor (NLP) (14)

RNA biosynthesis > transcriptional regulation > NIN-like  transcription factor superfamily > transcription factor (RKD) (9):
- LOC100306328 (RWP-RK domain-containing protein)
- LOC100782238 (protein RKD1)
- LOC100788666 (protein RKD1)
- LOC100810700 (protein RKD1)
- LOC100815615 (protein RKD1)
- LOC102667394 (protein RKD4)
- LOC102667519 (protein RKD5)
- LOC102670540 (protein RKD4)
- LOC113001653 (protein RKD5)

RNA biosynthesis > transcriptional regulation > NIN-like  transcription factor superfamily > transcription factor (NLP) (14):
LOC100780901, LOC100785135, LOC100785821, LOC100786118, LOC100790922, LOC100792100, LOC100793770, LOC100796074, LOC100797708, LOC100798024, LOC100804426, LOC100812210, LOC100812527, NINA
